A KEGG organism pathway
Organism: Luteitalea sp. TBR-22 (Prokaryotes > Bacteria > Acidobacteriota > Luteitalea)
Genes are placed on KEGG's reference pathway by orthology. The organism may not use every step.

## Reactions
* 3-Oxo-OPC8-CoA => OPC6-CoA. OPC6-CoA + Acetyl-CoA <=> CoA + 3-Oxo-OPC8-CoA (R07891, EC 2.3.1.16). Catalysed by acetyl-CoA acyltransferase: TBR22_A49730.
* 3-Oxo-OPC6-CoA => OPC4-CoA. OPC4-CoA + Acetyl-CoA <=> CoA + 3-Oxo-OPC6-CoA (R07895, EC 2.3.1.16). Catalysed by acetyl-CoA acyltransferase: TBR22_A49730.
* 3-Oxo-OPC4-CoA => (+)-7-Isojasmonic acid CoA. (+)-7-Isojasmonic acid CoA + Acetyl-CoA <=> CoA + 3-Oxo-OPC4-CoA (R07899, EC 2.3.1.16). Catalysed by acetyl-CoA acyltransferase: TBR22_A49730.

Name of this pathway: alpha-Linolenic acid metabolism - Luteitalea sp. TBR-22
KEGG pathway lub00592
Class: Metabolism > Lipid metabolism
